# Lysine Biosynthesis (SMP0381663)

Organism: Sutterella parvirubra YIT 11816
Category: Metabolite Pathway / Metabolic
Propagated by homology from SMP0000794

## Summary
Lysine is biosynthesized from L-aspartic acid. L-Aspartic acid can be incorporated into the cell through various methods: C4 dicarboxylate/orotate:H+ symporter, glutamate/aspartate:H+ symporter GltP, dicarboxylate transporter, C4 dicarboxylate/C4 monocarboxylate transporter DauA, and glutamate/aspartate ABC transporter. L-Aspartic acid is phosphorylated by an ATP-driven aspartate kinase resulting in ADP and L-aspartyl-4-phosphate. L-Aspartyl-4-phosphate is then dehydrogenated through an NADPH-driven aspartate semialdehyde dehydrogenase resulting in a release of phosphate, NADP, and L-aspartic 4-semialdehyde (involved in methionine biosynthesis). L-Aspartic 4-semialdehyde interacts with a pyruvic acid through a 4-hydroxy-tetrahydrodipicolinate synthase resulting in a release of hydrogen ion, water, and (2S,4S)-4-hydroxy-2,3,4,5-tetrahydrodipicolinate. The latter compound is then reduced by an NADPH-driven 4-hydroxy-tetrahydrodipicolinate reductase resulting in a release of water, NADP, and (S)-2,3,4,5-tetrahydrodipicolinate, This compound interacts with succinyl-CoA and water through a tetrahydrodipicolinate succinylase resulting in a release of coenzyme A and N-succinyl-2-amino-6-ketopimelate. This compound interacts with L-glutamic acid through an N-succinyldiaminopimelate aminotransferase resulting in oxoglutaric acid and N-succinyl-L,L-2,6-diaminopimelate. The latter compound is then desuccinylated by reacting with water through an N-succinyl-L-diaminopimelate desuccinylase resulting in a succinic acid and L,L-diaminopimelate. This compound is then isomerized through a diaminopimelate epimerase resulting in a meso-diaminopimelate (involved in peptidoglycan biosynthesis I). This compound is then decarboxylated by a diaminopimelate decarboxylase resulting in a release of carbon dioxide and L-lysine. L-Lysine is then incorporated into the lysine degradation pathway. Lysine also regulates its own biosynthesis by repressing dihydrodipicolinate synthase and also by repressing lysine-sensitive aspartokinase 3. Diaminopielate is a precursor for lysine as well as other cell wall components. Synthesis of lysine starts by converting L-aspartic acid (L-aspartate) to L-Aspartyl-4-phosphate by aspartate kinase. L-Aspartyl-4-phosphate transforms to form L-aspartic 4-semialdehyde (L-aspartate semialdehyde) by aspartate semialdehyde dehydrogenase with NADPH. L-aspartic 4-semialdehyde can start the metabolic pathway of synthesis of methionine as well as synthesis of threonine. Aspartate kinase can be regulated by its end product: L-Lysine.

## Proteins
Sulfate permease; Anaerobic C4-dicarboxylate transporter dcuC; Transport protein; Diaminopimelate decarboxylase; Uncharacterized protein; Bifunctional protein glmU; Diaminopimelate epimerase; Glutamate/aspartate transport system permease protein gltK

## Genes in the diagram
HMPREF9440_02499

## Compounds and other labels in the diagram
(2S,4S)-4-hydroxy-2,3,4,5-tetrahydrodipicolinate; (S)-2,3,4,5-tetrahydrodipicolinate; Adenosine diphosphate; Adenosine triphosphate; Aspartate; Carbon dioxide; Coenzyme A; Hydrogen Ion; L,L-diaminopimelate; L-aspartic 4-semialdehyde; L-Aspartic acid; L-Aspartyl-4-phosphate; L-Glutamic acid; L-Lysine; meso-diaminopimelate; N-Succinyl-2-amino-6-ketopimelate; N-Succinyl-L,L-2,6-diaminopimelate; NADP; NADPH; Oxoglutaric acid; Phosphate; Protein; Pyruvic acid; Succinic acid; Succinyl-CoA; Water

## Reactions among these elements
1. L,L-diaminopimelate => meso-diaminopimelate; catalyst: diaminopimelate epimerase
2. meso-diaminopimelate + Hydrogen Ion => L-Lysine + Carbon dioxide; catalyst: diaminopimelate decarboxylase, Diaminopimelate decarboxylase